Organism: Amycolatopsis bartoniae. Proteins placed by automatic annotation (unreviewed entries).

Sub-pathway: (S)-allantoin from urate
Step 1 of 3: factor independent urate hydroxylase (EC 1.7.3.3). Genes: GCM10017566_40900 (A0A8H9IZ74)
  urate + O2 + H2O = 5-hydroxyisourate + H2O2 [RHEA:21368]

Pathway: urate degradation (purine metabolism) in Amycolatopsis bartoniae.
